Response to Aluminum stress

Organism: Phyllostachys edulis
Source: Plant Reactome R-PED-9639136; GO: response to aluminum ion (GO:0010044)

Inferred computationally, by protein orthology, from the curated rice pathway; names of forms and residue numbers follow that pathway's proteins.

Parent pathway: Response to heavy metals

Steps (the source gives no order; links and order are inferred where one step's product is used by another):

(1) Influx of Al3+
Inputs: Al3+ [extracellular region]
Outputs: Al3+ [cytosol]
Catalyst: Homologues of NRAMP1 [plasma membrane], aluminum ion transmembrane transporter activity
Where:
  Al3+ = aluminium(3+)
  Homologues of NRAMP1 = any of PH01006209G0030, PH01002917G0120, PH01000483G0770
Leads to: step 2

(2) Sequesteration of Al
Inputs: Al3+ [cytosol]
Outputs: Al3+ [plant-type vacuole lumen]
Catalyst: PH01000716G0240 [plant-type vacuole membrane], ABC-type transporter activity

(3) Efflux of UDP-Glucose
Inputs: UDP-Glc [cytosol]
Outputs: UDP-Glc [extracellular region]
Catalyst: STAR1:STAR2 [plasma membrane], UDP-glucose transmembrane transporter activity
Where:
  UDP-Glc = UDP-alpha-D-glucose(2-)
  STAR1:STAR2 = complex of PH01001258G0350, PH01000680G0150

(4) Influx of Mg++
Inputs: Mg2+ [extracellular region]
Outputs: Mg2+ [cytosol]
Catalyst: Homologues of MGT1 [plasma membrane], magnesium ion transmembrane transporter activity
Where:
  Homologues of MGT1 = any of PH01000583G0460, PH01000564G0170, PH01000293G0560, PH01000564G0180, PH01000031G1760

(5) Efflux of citrate
Inputs: CIT [cytosol]
Outputs: CIT [extracellular region]
Catalyst: Homologues of FRDL2 [plasma membrane], citrate transmembrane transporter activity
Where:
  CIT = citrate(3-)
  Homologues of FRDL2 = any of PH01000101G0310, PH01000649G0720, PH01005174G0050

Genes (14): PH01000031G1760, PH01000101G0310, PH01000293G0560, PH01000483G0770, PH01000564G0170, PH01000564G0180, PH01000583G0460, PH01000649G0720, PH01000680G0150, PH01000716G0240, PH01001258G0350, PH01002917G0120, PH01005174G0050, PH01006209G0030